A KEGG organism pathway
Organism: Streptomyces rutgersensis (Prokaryotes > Bacteria > Actinomycetota > Streptomyces)
Projected from a reference pathway through KEGG orthologs, so not all of it need apply to this organism.

Reaction sequence 1:
Step 1: alpha-D-Glucose => alpha-D-Glucose 6-phosphate. ATP + alpha-D-Glucose <=> ADP + alpha-D-Glucose 6-phosphate (R01786, EC 2.7.1.2). Catalysed by glucokinase: F0345_01795, F0345_06330, F0345_16325, F0345_24730, F0345_26720. Alternatively: Polyphosphate + alpha-D-Glucose <=> Polyphosphate + alpha-D-Glucose 6-phosphate (R02189, EC 2.7.1.63). Catalysed by polyphosphate glucokinase: F0345_09115.
Step 2: alpha-D-Glucose 6-phosphate <=> D-Fructose 6-phosphate (R13199, EC 5.3.1.9). Catalysed by glucose-6-phosphate isomerase: F0345_05490.
Step 3: D-Fructose 6-phosphate => D-Fructose 1,6-bisphosphate. ATP + D-Fructose 6-phosphate <=> ADP + D-Fructose 1,6-bisphosphate (R00756, EC 2.7.1.11). Catalysed by ATP-dependent phosphofructokinase / diphosphate-dependent phosphofructokinase: F0345_02465, F0345_21100.
Step 4: D-Fructose 1,6-bisphosphate <=> Glycerone phosphate + D-Glyceraldehyde 3-phosphate (R01068, EC 4.1.2.13). Catalysed by fructose-bisphosphate aldolase, class II: fbaA (F0345_13295), F0345_16310.
Step 5: Glycerone phosphate <=> D-Glyceraldehyde 3-phosphate. D-Glyceraldehyde 3-phosphate <=> Glycerone phosphate (R01015, EC 5.3.1.1). Catalysed by triosephosphate isomerase (TIM): F0345_05505.
Step 6: D-Glyceraldehyde 3-phosphate <=> 3-Phospho-D-glyceroyl phosphate. D-Glyceraldehyde 3-phosphate + Orthophosphate + NAD+ <=> 3-Phospho-D-glyceroyl phosphate + NADH + H+ (R01061, EC 1.2.1.12). Catalysed by glyceraldehyde 3-phosphate dehydrogenase (phosphorylating): gap (F0345_05515), gap (F0345_10590), F0345_23200.
Step 7: 3-Phospho-D-glyceroyl phosphate <=> 3-Phospho-D-glycerate. ATP + 3-Phospho-D-glycerate <=> ADP + 3-Phospho-D-glyceroyl phosphate (R01512, EC 2.7.2.3). Catalysed by phosphoglycerate kinase: pgk (F0345_05510).
Step 8: 3-Phospho-D-glycerate <=> 2-Phospho-D-glycerate. 2-Phospho-D-glycerate <=> 3-Phospho-D-glycerate (R01518, EC 5.4.2.11). Catalysed by 2,3-bisphosphoglycerate-dependent phosphoglycerate mutase: F0345_15845.
Step 9: 2-Phospho-D-glycerate <=> Phosphoenolpyruvate. 2-Phospho-D-glycerate <=> Phosphoenolpyruvate + H2O (R00658, EC 4.2.1.11). Catalysed by enolase 1/2/3: F0345_18190.
Step 10: Phosphoenolpyruvate => Pyruvate. ATP + Pyruvate <=> ADP + Phosphoenolpyruvate (R00200, EC 2.7.1.40). Catalysed by pyruvate kinase: pyk (F0345_05765), pyk (F0345_21085).

Reaction sequence 2:
Step 1: Oxaloacetate => Phosphoenolpyruvate. GTP + Oxaloacetate <=> GDP + Phosphoenolpyruvate + CO2 (R00431, EC 4.1.1.32). Catalysed by phosphoenolpyruvate carboxykinase (GTP): F0345_09450. Alternatively: ITP + Oxaloacetate <=> IDP + Phosphoenolpyruvate + CO2 (R00726, EC 4.1.1.32). Catalysed by phosphoenolpyruvate carboxykinase (GTP): F0345_09450.
Step 2: Phosphoenolpyruvate <=> 2-Phospho-D-glycerate. Reaction R00658 (F0345_18190), as in step 9 of reaction sequence 1.
Step 3: 2-Phospho-D-glycerate <=> 3-Phospho-D-glycerate. Reaction R01518 (F0345_15845), as in step 8 of reaction sequence 1.
Step 4: 3-Phospho-D-glycerate <=> 3-Phospho-D-glyceroyl phosphate. Reaction R01512 (pgk), as in step 7 of reaction sequence 1.
Step 5: 3-Phospho-D-glyceroyl phosphate <=> D-Glyceraldehyde 3-phosphate. Reaction R01061 (gap, F0345_23200), as in step 6 of reaction sequence 1.
Step 6: D-Glyceraldehyde 3-phosphate <=> Glycerone phosphate. Reaction R01015 (F0345_05505), as in step 5 of reaction sequence 1.
Step 7: Glycerone phosphate + D-Glyceraldehyde 3-phosphate <=> D-Fructose 1,6-bisphosphate. Reaction R01068 (fbaA, F0345_16310), as in step 4 of reaction sequence 1.
Step 8: D-Fructose 1,6-bisphosphate => D-Fructose 6-phosphate. D-Fructose 1,6-bisphosphate + H2O <=> D-Fructose 6-phosphate + Orthophosphate (R00762, EC 3.1.3.11). Catalysed by fructose-1,6-bisphosphatase II: glpX (F0345_09150).

Reaction sequence 3:
Step 1: Pyruvate + Thiamin diphosphate => 2-(alpha-Hydroxyethyl)thiamine diphosphate. Pyruvate + Thiamin diphosphate <=> 2-(alpha-Hydroxyethyl)thiamine diphosphate + CO2 (R00014, EC 1.2.4.1). Catalysed by pyruvate dehydrogenase E1 component: aceE (F0345_06590), aceE (F0345_07420), F0345_23565.
Step 2: 2-(alpha-Hydroxyethyl)thiamine diphosphate + Enzyme N6-(lipoyl)lysine <=> [Dihydrolipoyllysine-residue acetyltransferase] S-acetyldihydrolipoyllysine + Thiamin diphosphate (R03270, EC 1.2.4.1). Catalysed by pyruvate dehydrogenase E1 component: aceE, F0345_23565.
Step 3: [Dihydrolipoyllysine-residue acetyltransferase] S-acetyldihydrolipoyllysine <=> Acetyl-CoA + Enzyme N6-(dihydrolipoyl)lysine. Acetyl-CoA + Enzyme N6-(dihydrolipoyl)lysine <=> CoA + [Dihydrolipoyllysine-residue acetyltransferase] S-acetyldihydrolipoyllysine (R02569, EC 2.3.1.12). Catalysed by pyruvate dehydrogenase E2 component (dihydrolipoyllysine-residue acetyltransferase): sucB (F0345_06580).
- Alternative to steps 1-3: Pyruvate => Acetyl-CoA. Pyruvate + CoA + NAD+ <=> Acetyl-CoA + CO2 + NADH + H+ (R00209, EC 1.2.1.104). Catalysed by pyruvate dehydrogenase E1 component: aceE, F0345_23565; dihydrolipoyl dehydrogenase: lpdA (F0345_06575), lpdA (F0345_24305); pyruvate dehydrogenase E2 component (dihydrolipoyllysine-residue acetyltransferase): sucB. Alternatively: 2 Reduced ferredoxin + Acetyl-CoA + CO2 + 2 H+ <=> 2 Oxidized ferredoxin + Pyruvate + CoA (R01196, EC 1.2.7.11). Catalysed by 2-oxoglutarate/2-oxoacid ferredoxin oxidoreductase subunit alpha: F0345_11065; 2-oxoglutarate/2-oxoacid ferredoxin oxidoreductase subunit beta: F0345_11070.
Step 4: Enzyme N6-(dihydrolipoyl)lysine <=> Enzyme N6-(lipoyl)lysine. Enzyme N6-(dihydrolipoyl)lysine + NAD+ <=> Enzyme N6-(lipoyl)lysine + NADH + H+ (R07618, EC 1.8.1.4). Catalysed by dihydrolipoyl dehydrogenase: lpdA.

Further reactions:
- alpha-D-Glucose <=> beta-D-Glucose (R01602, EC 5.1.3.3). Catalysed by aldose 1-epimerase: F0345_13305, F0345_19705.
- beta-D-Glucose => beta-D-Glucose 6-phosphate. ATP + beta-D-Glucose <=> ADP + beta-D-Glucose 6-phosphate (R01600, EC 2.7.1.2). Catalysed by glucokinase: F0345_01795, F0345_06330, F0345_16325, F0345_24730, F0345_26720.
- beta-D-Glucose => beta-D-Glucose 6-phosphate. Polyphosphate + beta-D-Glucose <=> Polyphosphate + beta-D-Glucose 6-phosphate (R02187, EC 2.7.1.63). Catalysed by polyphosphate glucokinase: F0345_09115.
- alpha-D-Glucose 6-phosphate <=> beta-D-Glucose 6-phosphate (R02739, EC 5.3.1.9). Catalysed by glucose-6-phosphate isomerase: F0345_05490.
- alpha-D-Glucose 6-phosphate <=> beta-D-Fructose 6-phosphate (R02740, EC 5.3.1.9). Catalysed by glucose-6-phosphate isomerase: F0345_05490.
- D-Fructose 6-phosphate <=> D-Fructose 1,6-bisphosphate. Diphosphate + D-Fructose 6-phosphate <=> Orthophosphate + D-Fructose 1,6-bisphosphate (R00764, EC 2.7.1.90). Catalysed by ATP-dependent phosphofructokinase / diphosphate-dependent phosphofructokinase: F0345_02465, F0345_21100.
- Pyruvate <=> Phosphoenolpyruvate. ATP + Pyruvate + Orthophosphate <=> AMP + Phosphoenolpyruvate + Diphosphate (R00206, EC 2.7.9.1). Catalysed by pyruvate, orthophosphate dikinase: F0345_07755.
- Acetate => Acetyl-CoA. ATP + Acetate + CoA <=> AMP + Diphosphate + Acetyl-CoA (R00235, EC 6.2.1.1). Catalysed by acetyl-CoA synthetase: acs (F0345_12770), F0345_24435.
- Acetaldehyde <=> Acetate. Acetaldehyde + NAD+ + H2O <=> Acetate + NADH + H+ (R00710, EC 1.2.1.3). Catalysed by aldehyde dehydrogenase (NAD+): F0345_09695, F0345_12180.
- Ethanol <=> Acetaldehyde. Ethanol + NADP+ <=> Acetaldehyde + NADPH + H+ (R00746, EC 1.1.1.2). Catalysed by alcohol dehydrogenase (NADP+): F0345_09575.
- Ethanol <=> Acetaldehyde. Ethanol + NAD+ <=> Acetaldehyde + NADH + H+ (R00754, EC 1.1.1.1). Catalysed by S-(hydroxymethyl)glutathione dehydrogenase / alcohol dehydrogenase: F0345_04625; alcohol dehydrogenase, propanol-preferring: F0345_01975, F0345_02435, F0345_13595.
- D-Glucose 1-phosphate <=> alpha-D-Glucose 6-phosphate (R00959, EC 5.4.2.2). Catalysed by phosphoglucomutase: F0345_02500.
- D-Glucose => alpha-D-Glucose 6-phosphate. Protein N(pi)-phospho-L-histidine + D-Glucose <=> Protein histidine + alpha-D-Glucose 6-phosphate (R02738, EC 2.7.1.199). Catalysed by sugar PTS system EIIA component: F0345_03035.
- Salicin => Salicin 6-phosphate. Protein N(pi)-phospho-L-histidine + Salicin <=> Protein histidine + Salicin 6-phosphate (R04394, EC 2.7.1.-). Catalysed by sugar PTS system EIIA component: F0345_03035.
- Salicin 6-phosphate => beta-D-Glucose 6-phosphate. Salicin 6-phosphate + H2O <=> Salicyl alcohol + beta-D-Glucose 6-phosphate (R05134, EC 3.2.1.86). Catalysed by 6-phospho-beta-glucosidase: F0345_07940, F0345_08540.
- Arbutin => Arbutin 6-phosphate. Protein N(pi)-phospho-L-histidine + Arbutin <=> Protein histidine + Arbutin 6-phosphate (R05132, EC 2.7.1.-). Catalysed by sugar PTS system EIIA component: F0345_03035.
- Arbutin 6-phosphate => beta-D-Glucose 6-phosphate. Arbutin 6-phosphate + H2O <=> Hydroquinone + beta-D-Glucose 6-phosphate (R05133, EC 3.2.1.86). Catalysed by 6-phospho-beta-glucosidase: F0345_07940, F0345_08540.

The pathway described above: Glycolysis / Gluconeogenesis - Streptomyces rutgersensis
KEGG pathway srug00010
Class: Metabolism > Carbohydrate metabolism

Glycolysis is the process of converting glucose into pyruvate and generating small amounts of ATP (energy) and NADH (reducing power). It is a central pathway that produces important precursor metabolites: six-carbon compounds of glucose-6P and fructose-6P and three-carbon compounds of glycerone-P, glyceraldehyde-3P, glycerate-3P, phosphoenolpyruvate, and pyruvate. Acetyl-CoA, another important precursor metabolite, is produced by oxidative decarboxylation of pyruvate. When the enzyme genes of this pathway are examined in completely sequenced genomes, the reaction steps of three-carbon compounds from glycerone-P to pyruvate form a conserved core module, which is found in almost all organisms and which sometimes contains operon structures in bacterial genomes. Gluconeogenesis is a synthesis pathway of glucose from noncarbohydrate precursors. It is essentially a reversal of glycolysis with minor variations of alternative paths.

Modules complete in this genome:
- Glycolysis, core module involving three-carbon compounds (M00002)
- Gluconeogenesis, oxaloacetate => fructose-6P (M00003)
- Glycolysis (Embden-Meyerhof pathway), glucose => pyruvate (M00001)
- Pyruvate oxidation, pyruvate => acetyl-CoA (M00307)
